AGORA2 Schwartzia succinivorans DSM 10502: Vitamin B2 metabolism
Organism: Schwartzia succinivorans DSM 10502
10 reactions and 7 genes.

1. 3,4-Dihydroxy-2-butanone-4-phosphate synthase (DB4PS), EC 4.1.99.12
   D-ribulose 5-phosphate(2-) -> 3,4-dihydroxy-2-butanone 4-phosphate + Formate + H+  (cytosol)
   Genes: BUA83_RS11405 and BUA83_RS11405

2. riboflavin synthase (RBFSa), EC 2.5.1.9
   4-(1-D-Ribitylamino)-5-aminouracil + 3,4-dihydroxy-2-butanone 4-phosphate -> 6,7-Dimethyl-8-(1-D-ribityl)lumazine + 2 H2O + phosphate  (cytosol)
   Genes: BUA83_RS11410

3. riboflavin synthase (RBFSb), EC 2.5.1.9
   2 6,7-Dimethyl-8-(1-D-ribityl)lumazine -> 4-(1-D-Ribitylamino)-5-aminouracil + Riboflavin  (cytosol)
   Genes: BUA83_RS11400

4. Riboflavin Kinase (RBFK), EC 2.7.1.26
   ATP + Riboflavin -> ADP + FMN + H+  (cytosol)
   Genes: BUA83_RS04145 and BUA83_RS04145

5. FMN Adenylyltransferase (FMNAT), EC 2.7.7.2
   ATP + FMN + H+ -> FAD + Diphosphate  (cytosol)
   Genes: BUA83_RS04145 and BUA83_RS04145

6. GTP cyclohydrolase II (GTPCII), EC 3.5.4.25
   GTP + 3 H2O -> 2,5-Diamino-6-hydroxy-4-(5-phosphoribosylamino)-pyrimidine + Formate + 2 H+ + Diphosphate  (cytosol)
   Genes: BUA83_RS11405

7. diaminohydroxyphosphoribosylaminopyrimidine deaminase (DHPPDA), EC 3.5.4.26
   2,5-Diamino-6-hydroxy-4-(5-phosphoribosylamino)-pyrimidine + H2O + H+ -> 5-Amino-6-(5-phosphoribosylamino)uracil + Ammonium  (cytosol)
   Genes: BUA83_RS11395 and BUA83_RS11395

8. 5-amino-6-(5-phosphoribosylamino)uracil reductase (APRAUR), EC 1.1.1.193
   5-Amino-6-(5-phosphoribosylamino)uracil + H+ + NADPH -> 5-Amino-6-(5-phosphoribitylamino)uracil + NADP+  (cytosol)
   Genes: BUA83_RS11395

9. GTP diphosphokinase (GTPDPK), EC 2.7.6.5
   ATP + GTP -> AMP + Guanosine 3-diphosphate 5-triphosphate + H+  (cytosol)
   Genes: BUA83_RS04545

10. 5-Nucleotidase (dTMP) (NTD5_a), EC 3.1.3.35, 3.1.3.5, 3.1.3.89
   H2O + NMN -> phosphate + N-Ribosylnicotinamide  (cytosol)
   Genes: BUA83_RS10240

Genes: BUA83_RS11395, BUA83_RS11405, BUA83_RS04145, BUA83_RS04545, BUA83_RS10240, BUA83_RS11410, BUA83_RS11400